Pathway: Cholinergic synapse - Nomascus leucogenys (northern white-cheeked gibbon)
KEGG pathway nle04725
Organism: Nomascus leucogenys (northern white-cheeked gibbon) (Eukaryotes > Animals > Mammals > Primates)
Projected from a reference pathway through KEGG orthologs, so not all of it need apply to this organism.
Class: Organismal Systems > Nervous system

## Interactions and regulation (reference wiring, genes placed by orthology)
  Key: -> activation, -| inhibition, => induced expression, =| repressed expression, --- binding, -+- dissociation, ..> indirect effect, -/- lost interaction, ... state change.
  Calcium cation -> PRKCA/PRKCB/PRKCG
  Acetylcholine -> CHRM2; CHRM4; CHRNA7; CHRM1/CHRM3/CHRM5; CHRM5; CHRM3; CHRM1; CHRNA7 group (CHRNA7, CHRNA4, CHRNB2, CHRNA3, CHRNB4, CHRNA6)
  CHRM2 -> GNAI3 group (GNAI3, GNAI2, GNAI1, GNAO1, GNB1, GNB2, GNB3, GNB4, GNB5, GNG2, GNG3, GNG4, GNG5, GNG7, GNG8, GNG10, GNG11, GNG12, GNG14, GNG13, GNGT1, GNGT2, 100586578 [GNG5], 115834702 [GNG10], 115834220 [GNG13])
  GNAI3 group -| CACNA1A/CACNA1B
  CHRM4 -> GNAI3 group
  CHRM1 -> GNAQ/GNA11
  GNAQ/GNA11 -> PLCB1 group (PLCB1, PLCB4, PLCB3, PLCB2)
  PLCB1 group -> D-myo-Inositol 1,4,5-trisphosphate; Diacylglycerol
  Diacylglycerol -> PRKCA/PRKCB/PRKCG
  D-myo-Inositol 1,4,5-trisphosphate -> ITPR1/ITPR2/ITPR3
  CHRM3 -> GNAQ/GNA11
  CHRM5 -> GNAQ/GNA11
  GNAI3 group -> KCNJ3/KCNJ6; PIK3CG/PIK3R6/PIK3R5
  GNAI3 group -| ADCY1 group (ADCY1, ADCY2, ADCY3, ADCY4, ADCY5, ADCY6, ADCY7, ADCY8, ADCY9)
  PIK3CG/PIK3R6/PIK3R5 -> HRAS/KRAS/NRAS (indirect effect)
  HRAS/KRAS/NRAS -> MAP2K1 (indirect effect)
  MAP2K1 -> MAPK3/MAPK1 (phosphorylation)
  MAPK3/MAPK1 -> FOS
  ADCY1 group -> 3',5'-Cyclic AMP
  3',5'-Cyclic AMP -> PRKACA/PRKACB/PRKACG
  PRKACA/PRKACB/PRKACG -> Sodium cation/Calcium cation
  PRKACA/PRKACB/PRKACG -> ADCY1 group
  PRKACA/PRKACB/PRKACG -> MAPK3/MAPK1 (indirect effect)
  Sodium cation/Calcium cation -> CAMK2D group (CAMK2D, CAMK2B, CAMK2G, CAMK2A, CAMK4); FYN
  FYN -> PIK3CD group (PIK3CD, PIK3CB, PIK3CA, PIK3R3, PIK3R2, PIK3R1)
  PIK3CD group -> AKT1/AKT2/AKT3 (phosphorylation)
  AKT1/AKT2/AKT3 -> BCL2
  CAMK2D group -> MAPK3/MAPK1 (indirect effect)
  MAPK3/MAPK1 -> CREB1 group (CREB1, ATF4, CREB3L3, CREB3L1, CREB3L2, CREB3, CREB3L4, CREB5) (indirect effect)
  CHRNA7 group -> JAK2
  JAK2 -> PIK3CD group

## Genes
  CHAT (100584675): LOW QUALITY PROTEIN: choline O-acetyltransferase [K00623; EC 2.3.1.6]
  PIK3CD (100580872): phosphatidylinositol 4,5-bisphosphate 3-kinase catalytic subunit delta isoform isoform X1 [K00922; EC 2.7.1.153]
  PIK3CB (100584384): phosphatidylinositol 4,5-bisphosphate 3-kinase catalytic subunit beta isoform isoform X1 [K00922; EC 2.7.1.153]
  PIK3CA (100588218): phosphatidylinositol 4,5-bisphosphate 3-kinase catalytic subunit alpha isoform [K00922; EC 2.7.1.153]
  ACHE (100579679): acetylcholinesterase isoform X3 [K01049; EC 3.1.1.7]
  BCL2 (100599011): apoptosis regulator Bcl-2 [K02161]
  PIK3R3 (100591270): phosphatidylinositol 3-kinase regulatory subunit gamma isoform X1 [K02649]
  PIK3R2 (100599301): phosphatidylinositol 3-kinase regulatory subunit beta [K02649]
  PIK3R1 (100605788): phosphatidylinositol 3-kinase regulatory subunit alpha isoform X1 [K02649]
  PRKCA (100591651): protein kinase C alpha type isoform X1 [K02677; EC 2.7.11.13]
  HRAS (100595274): GTPase HRas isoform X1 [K02833]
  CHRM1 (100586653): muscarinic acetylcholine receptor M1 [K04129]
  CHRM2 (100593190): muscarinic acetylcholine receptor M2 [K04130]
  CHRM3 (100597211): muscarinic acetylcholine receptor M3 [K04131]
  CHRM4 (115830495): muscarinic acetylcholine receptor M4 [K04132]
  CHRM5 (100600187): muscarinic acetylcholine receptor M5 [K04133]
  CACNA1A (100602682): voltage-dependent P/Q-type calcium channel subunit alpha-1A isoform X1 [K04344]
  PRKACA (100579779): cAMP-dependent protein kinase catalytic subunit alpha [K04345; EC 2.7.11.11]
  PRKACB (100583577): cAMP-dependent protein kinase catalytic subunit beta isoform X8 [K04345; EC 2.7.11.11]
  PRKACG (100607741): LOW QUALITY PROTEIN: cAMP-dependent protein kinase catalytic subunit gamma [K04345; EC 2.7.11.11]
  GNG12 (100584569): guanine nucleotide-binding protein G(I)/G(S)/G(O) subunit gamma-12 [K04347]
  GNG14 (115836971): LOW QUALITY PROTEIN: putative guanine nucleotide-binding protein G(I)/G(S)/G(O) subunit gamma-14 [K04347]
  MAP2K1 (100579506): dual specificity mitogen-activated protein kinase kinase 1 [K04368; EC 2.7.12.2]
  MAPK3 (100584480): mitogen-activated protein kinase 3 [K04371; EC 2.7.11.24]
  MAPK1 (100600574): mitogen-activated protein kinase 1 [K04371; EC 2.7.11.24]
  ATF4 (100588160): cyclic AMP-dependent transcription factor ATF-4 [K04374]
  FOS (100585899): proto-oncogene c-Fos [K04379]
  JAK2 (100588880): tyrosine-protein kinase JAK2 isoform X1 [K04447; EC 2.7.10.2]
  AKT1 (100587109): RAC-alpha serine/threonine-protein kinase [K04456; EC 2.7.11.1]
  AKT2 (100587864): RAC-beta serine/threonine-protein kinase isoform X1 [K04456; EC 2.7.11.1]
  AKT3 (100604331): RAC-gamma serine/threonine-protein kinase isoform X1 [K04456; EC 2.7.11.1]
  CAMK2D (100580290): calcium/calmodulin-dependent protein kinase type II subunit delta isoform X30 [K04515; EC 2.7.11.17]
  CAMK2B (100591995): calcium/calmodulin-dependent protein kinase type II subunit beta isoform X1 [K04515; EC 2.7.11.17]
  CAMK2G (100597007): calcium/calmodulin-dependent protein kinase type II subunit gamma isoform X1 [K04515; EC 2.7.11.17]
  CAMK2A (100600165): calcium/calmodulin-dependent protein kinase type II subunit alpha isoform X1 [K04515; EC 2.7.11.17]
  GNAO1 (100599912): guanine nucleotide-binding protein G(o) subunit alpha isoform X1 [K04534]
  GNB1 (100583137): guanine nucleotide-binding protein G(I)/G(S)/G(T) subunit beta-1 [K04536]
  GNB2 (100590367): guanine nucleotide-binding protein G(I)/G(S)/G(T) subunit beta-2 isoform X1 [K04537]
  GNB4 (100589215): guanine nucleotide-binding protein subunit beta-4 [K04538]
  GNB5 (100594371): guanine nucleotide-binding protein subunit beta-5 isoform X1 [K04539]
  GNG3 (100579986): guanine nucleotide-binding protein G(I)/G(S)/G(O) subunit gamma-3 [K04540]
  GNG4 (100591313): guanine nucleotide-binding protein G(I)/G(S)/G(O) subunit gamma-4 [K04541]
  100586578: guanine nucleotide-binding protein G(I)/G(S)/G(O) subunit gamma-5 [K04542]
  GNG5 (115837666): guanine nucleotide-binding protein G(I)/G(S)/G(O) subunit gamma-5 [K04542]
  GNG7 (115830866): guanine nucleotide-binding protein G(I)/G(S)/G(O) subunit gamma-7 [K04543]
  GNG8 (115833531): guanine nucleotide-binding protein G(I)/G(S)/G(O) subunit gamma-8 [K04544]
  GNG10 (100581702): guanine nucleotide-binding protein G(I)/G(S)/G(O) subunit gamma-10 [K04545]
  115834702: guanine nucleotide-binding protein G(I)/G(S)/G(O) subunit gamma-10-like [K04545]
  GNG11 (100593358): guanine nucleotide-binding protein G(I)/G(S)/G(O) subunit gamma-11 [K04546]
  GNG13 (115831194): guanine nucleotide-binding protein G(I)/G(S)/G(O) subunit gamma-13 [K04547]
  115834220: guanine nucleotide-binding protein G(I)/G(S)/G(O) subunit gamma-13 [K04547]
  GNGT1 (100592009): guanine nucleotide-binding protein G(T) subunit gamma-T1 [K04548]
  GNGT2 (115833576): guanine nucleotide-binding protein G(I)/G(S)/G(O) subunit gamma-T2 [K04549]
  GNAI3 (100583621): guanine nucleotide-binding protein G(i) subunit alpha [K04630]
  GNAI2 (100588993): guanine nucleotide-binding protein G(i) subunit alpha-2 isoform X1 [K04630]
  GNAI1 (100604896): guanine nucleotide-binding protein G(i) subunit alpha-1 isoform X2 [K04630]
  GNAQ (100594473): guanine nucleotide-binding protein G(q) subunit alpha [K04634]
  GNA11 (100584446): guanine nucleotide-binding protein subunit alpha-11 [K04635]
  CHRNA3 (100581530): neuronal acetylcholine receptor subunit alpha-3 [K04805]
  CHRNA4 (100588141): neuronal acetylcholine receptor subunit alpha-4 isoform X1 [K04806]
  CHRNA6 (100591999): nicotinic acetylcholine receptor alpha-6 [K04808]
  CHRNA7 (100588609): neuronal acetylcholine receptor subunit alpha-7 isoform X1 [K04809]
  CHRNB2 (100604733): neuronal acetylcholine receptor subunit beta-2 isoform X1 [K04813]
  CHRNB4 (100595897): neuronal acetylcholine receptor subunit beta-4 isoform X1 [K04815]
  CACNA1B (100584807): voltage-dependent N-type calcium channel subunit alpha-1B isoform X1 [K04849]
  CACNA1C (100580437): voltage-dependent L-type calcium channel subunit alpha-1C isoform X1 [K04850]
  CACNA1D (100600997): voltage-dependent L-type calcium channel subunit alpha-1D isoform X1 [K04851]
  CACNA1F (100590475): voltage-dependent L-type calcium channel subunit alpha-1F isoform X1 [K04853]
  CACNA1S (100589614): voltage-dependent L-type calcium channel subunit alpha-1S [K04857]
  KCNQ1 (100604736): potassium voltage-gated channel KQT-like subfamily member 1 [K04926]
  KCNQ2 (100607790): potassium voltage-gated channel KQT-like subfamily member 2 [K04927]
  KCNQ3 (100593616): potassium voltage-gated channel KQT-like subfamily member 3 [K04928]
  KCNQ4 (100606486): potassium voltage-gated channel KQT-like subfamily member 4 [K04929]
  KCNQ5 (100607154): potassium voltage-gated channel KQT-like subfamily member 5 [K04930]
  ITPR1 (100587159): inositol 1,4,5-trisphosphate receptor type 1 isoform X1 [K04958]
  ITPR2 (100599135): inositol 1,4,5-trisphosphate receptor type 2 isoform X2 [K04959]
  ITPR3 (100585914): inositol 1,4,5-trisphosphate receptor type 3 [K04960]
  KCNJ2 (100592496): potassium inwardly-rectifying channel subfamily J member 2 [K04996]
  KCNJ3 (100600637): G protein-activated inward rectifier potassium channel 1 isoform X1 [K04997]
  KCNJ6 (100601844): G protein-activated inward rectifier potassium channel 2 [K05000]
  KCNJ12 (100586136): potassium inwardly-rectifying channel subfamily J member 12/18 [K05005]
  KCNJ14 (100590647): potassium inwardly-rectifying channel subfamily J member 14 [K05007]
  FYN (100585303): tyrosine-protein kinase Fyn isoform X1 [K05703; EC 2.7.10.2]
  PLCB1 (100597115): 1-phosphatidylinositol 4,5-bisphosphate phosphodiesterase beta-1 isoform X1 [K05858; EC 3.1.4.11]
  PLCB4 (100600507): 1-phosphatidylinositol 4,5-bisphosphate phosphodiesterase beta-4 isoform X3 [K05858; EC 3.1.4.11]
  PLCB3 (100600865): 1-phosphatidylinositol 4,5-bisphosphate phosphodiesterase beta-3 [K05858; EC 3.1.4.11]
  PLCB2 (100606558): 1-phosphatidylinositol 4,5-bisphosphate phosphodiesterase beta-2 isoform X1 [K05858; EC 3.1.4.11]
  CAMK4 (100583900): calcium/calmodulin-dependent protein kinase type IV [K05869; EC 2.7.11.17]
  CREB1 (100586647): cyclic AMP-responsive element-binding protein 1 isoform X2 [K05870]
  GNB3 (100596905): guanine nucleotide-binding protein G(I)/G(S)/G(T) subunit beta-3 [K07825]
  GNG2 (100579945): guanine nucleotide-binding protein G(I)/G(S)/G(O) subunit gamma-2 [K07826]
  KRAS (100593773): GTPase KRas isoform X1 [K07827]
  NRAS (100592103): GTPase NRas [K07828]
  ADCY1 (100595636): adenylate cyclase type 1 [K08041; EC 4.6.1.1]
  ADCY2 (100600367): adenylate cyclase type 2 [K08042; EC 4.6.1.1]
  ADCY3 (100586735): adenylate cyclase type 3 isoform X2 [K08043; EC 4.6.1.1]
  ADCY4 (100603282): adenylate cyclase type 4 isoform X1 [K08044; EC 4.6.1.1]
  ADCY5 (100580455): adenylate cyclase type 5 isoform X1 [K08045; EC 4.6.1.1]
  ADCY6 (100589304): adenylate cyclase type 6 [K08046; EC 4.6.1.1]
  ADCY7 (100587036): adenylate cyclase type 7 [K08047; EC 4.6.1.1]
  ADCY8 (100592592): adenylate cyclase type 8 isoform X1 [K08048; EC 4.6.1.1]
  ADCY9 (100599484): adenylate cyclase type 9 isoform X1 [K08049; EC 4.6.1.1]
  CREB5 (100600059): cyclic AMP-responsive element-binding protein 5 isoform X1 [K09047]
  CREB3L3 (100592170): cyclic AMP-responsive element-binding protein 3-like protein 3 isoform X1 [K09048]
  CREB3L1 (100594080): cyclic AMP-responsive element-binding protein 3-like protein 1 [K09048]
  CREB3L2 (100595943): cyclic AMP-responsive element-binding protein 3-like protein 2 [K09048]
  CREB3 (100597876): cyclic AMP-responsive element-binding protein 3 [K09048]
  CREB3L4 (100603387): cyclic AMP-responsive element-binding protein 3-like protein 4 isoform X1 [K09048]
  SLC5A7 (100580889): high affinity choline transporter 1 isoform X1 [K14387]
  SLC18A3 (100585211): vesicular acetylcholine transporter [K14636]
  PRKCB (100590939): protein kinase C beta type isoform X2 [K19662; EC 2.7.11.13]
  PRKCG (100601464): protein kinase C gamma type [K19663; EC 2.7.11.13]
  PIK3CG (100586512): phosphatidylinositol 4,5-bisphosphate 3-kinase catalytic subunit gamma isoform [K21289; EC 2.7.1.153]
  PIK3R6 (100586095): phosphoinositide 3-kinase regulatory subunit 6 [K21290]
  PIK3R5 (100593257): phosphoinositide 3-kinase regulatory subunit 5 isoform X1 [K21290]
